Galactose metabolism in Kribbella solani

Class: Carbohydrate metabolism. Proteins placed by automatic annotation (unreviewed entries).

Member: UDP-glucose--hexose-1-phosphate uridylyltransferase (EC 2.7.7.12). Genes: HDA44_004065 (A0A841DNN5)
  alpha-D-galactose 1-phosphate + UDP-alpha-D-glucose = alpha-D-glucose 1-phosphate + UDP-alpha-D-galactose [RHEA:13989]
Member: UDP-glucose 4-epimerase (EC 5.1.3.2). Genes: HDA44_003852 (A0A841DRF9)
  UDP-alpha-D-glucose = UDP-alpha-D-galactose [RHEA:22168]
